Organism: Gossypium hirsutum
Source: MapMan bin assignment (PLAZA 5.0)

Genes assigned to this bin (6):
Gohir.D07G156600, Gohir.D10G042900, Gohir.A05G123000, Gohir.A10G042000, Gohir.A07G150300, Gohir.D05G123900

MapMan bin: Phytohormone action > signalling peptides > CRP (cysteine-rich-peptide) category > EPF/EPFL-peptide activity > EPF-peptide receptor (TMM)
Identifier: 11.10.2.3.3
Parent bin: Phytohormone action > signalling peptides > CRP (cysteine-rich-peptide) category > EPF/EPFL-peptide activity
